Organism: Chryseobacterium defluvii. Proteins placed by automatic annotation (unreviewed entries).

Member: UDP-3-O-(3-hydroxymyristoyl)glucosamine N-acyltransferase (EC 2.3.1.191). Genes: lpxD (BCF58_0584, A0A495SNT9), lpxD (HNP38_001434, A0A840KGX3)
  a UDP-3-O-[(3R)-3-hydroxyacyl]-alpha-D-glucosamine + a (3R)-hydroxyacyl-[ACP] = a UDP-2-N,3-O-bis[(3R)-3-hydroxyacyl]-alpha-D-glucosamine + holo-[ACP] + H(+) [RHEA:53836]

Pathway: LPS lipid A biosynthesis (bacterial outer membrane biogenesis) in Chryseobacterium defluvii.
